Organism: Pseudomonas jilinensis. Proteins placed by automatic annotation (unreviewed entries).

Sub-pathway: glutaryl-CoA from L-lysine
Step 6 of 6: dihydrolipoyllysine-residue succinyltransferase (EC 2.3.1.61). Genes: C2846_11360 (A0A396S4F1)
  N(6)-[(R)-dihydrolipoyl]-L-lysyl-[protein] + succinyl-CoA = N(6)-[(R)-S(8)-succinyldihydrolipoyl]-L-lysyl-[protein] + CoA [RHEA:15213]

Pathway: L-lysine degradation via saccharopine pathway (amino-acid degradation) in Pseudomonas jilinensis.
